Amino acid metabolism > biosynthesis > glutamate family > glutamate-derived amino acids > arginine > carbamoyl phosphate synthetase heterodimer > large subunit
Lonicera japonica, MapMan bin assignment (PLAZA 5.0)

Identifier: 4.1.1.1.2.1.1
Parent bin: Amino acid metabolism > biosynthesis > glutamate family > glutamate-derived amino acids > arginine > carbamoyl phosphate synthetase heterodimer

Genes assigned to this bin (1):
- Lj4A607T48
